Organism: Qipengyuania vulgaris. Proteins placed by automatic annotation (unreviewed entries).

Sub-pathway: 7,8-diaminononanoate from 8-amino-7-oxononanoate (SAM route)
Step 1 of 1: adenosylmethionine--8-amino-7-oxononanoate transaminase (EC 2.6.1.62). Genes: bioA (GRI69_13310, A0A844XWB5)
  (8S)-8-amino-7-oxononanoate + S-adenosyl-L-methionine = S-adenosyl-4-methylsulfanyl-2-oxobutanoate + (7R,8S)-7,8-diammoniononanoate [RHEA:16861]

Sub-pathway: biotin from 7,8-diaminononanoate
Step 1 of 2: dethiobiotin synthase (EC 6.3.3.3). Genes: bioD (GRI69_13305, A0A844XTI9)
  (7R,8S)-7,8-diammoniononanoate + CO2 + ATP = (4R,5S)-dethiobiotin + ADP + phosphate + 3 H(+) [RHEA:15805]
  (7R,8S)-8-amino-7-(carboxyamino)nonanoate + ATP = (4R,5S)-dethiobiotin + ADP + phosphate + H(+) [RHEA:63684]
Step 2 of 2: biotin synthase (EC 2.8.1.6). Genes: bioB (GRI69_12850, A0A844XW16)
  (4R,5S)-dethiobiotin + (sulfur carrier)-SH + 2 reduced [2Fe-2S]-[ferredoxin] + 2 S-adenosyl-L-methionine = (sulfur carrier)-H + biotin + 2 5'-deoxyadenosine + 2 L-methionine + 2 oxidized [2Fe-2S]-[ferredoxin] [RHEA:22060]

Pathway: biotin biosynthesis (cofactor biosynthesis) in Qipengyuania vulgaris.
